Tetrahydrofolylpolyglutamate biosynthesis in Capronia coronata CBS 617.96

Class: Cofactor biosynthesis. Proteins placed by automatic annotation (unreviewed entries).

Member: tetrahydrofolate synthase (EC 6.3.2.17). Genes: A1O1_01068 (W9YTV2)
  (6S)-5,6,7,8-tetrahydrofolyl-(gamma-L-Glu)(n) + L-glutamate + ATP = (6S)-5,6,7,8-tetrahydrofolyl-(gamma-L-Glu)(n+1) + ADP + phosphate + H(+) [RHEA:10580]
Other members. Genes: A1O1_06424 (W9Y8U7)
